Organism: Oliverpabstia intestinalis. Proteins placed by automatic annotation (unreviewed entries).

Sub-pathway: 7,8-dihydroneopterin triphosphate from GTP
Step 1 of 1: GTP cyclohydrolase I (EC 3.5.4.16). Genes: folE (FYJ57_10865, A0A7X2TLE1)
  GTP + H2O = 7,8-dihydroneopterin 3'-triphosphate + formate + H(+) [RHEA:17473]

Pathway: 7,8-dihydroneopterin triphosphate biosynthesis (cofactor biosynthesis) in Oliverpabstia intestinalis.
